Organism: Callithrix jacchus

Ligands in cell-cell communication lists:
NMS: listed by ConnectomeDB2025; inferred from the human pair; PMID 15635449
NMU: listed by ConnectomeDB2025; inferred from the human pair; PMID 10894543, 10899166, 15292653, 15331768

Receptor: NMUR2